A KEGG organism pathway
Organism: Eubacterium callanderi (Prokaryotes > Bacteria > Clostridia > Eubacterium)
The steps and any description are KEGG's general ones. This genome's genes are matched to them by orthology.

## Reactions
  Phenylacetic acid => Phenylacetyl-CoA. ATP + Phenylacetic acid + CoA <=> AMP + Diphosphate + Phenylacetyl-CoA (R02539, EC 6.2.1.30). Catalysed by phenylacetate-CoA ligase: ELI_0762, ELI_2376, ELI_4396.
  (3S)-3-Hydroxyadipyl-CoA => 3-Oxoadipyl-CoA. (3S)-3-Hydroxyadipyl-CoA + NAD+ <=> 3-Oxoadipyl-CoA + NADH + H+ (R06941, EC 1.1.1.157). Catalysed by 3-hydroxybutyryl-CoA dehydrogenase: ELI_0539.
  Phenylpyruvate <=> L-Phenylalanine. L-Phenylalanine + 2-Oxoglutarate <=> Phenylpyruvate + L-Glutamate (R00694, EC 2.6.1.1, 2.6.1.9). Catalysed by aspartate aminotransferase: ELI_0170, ELI_1218; histidinol-phosphate aminotransferase: ELI_0360.

Name of this pathway: Phenylalanine metabolism - Eubacterium callanderi
KEGG pathway elm00360
Class: Metabolism > Amino acid metabolism
